Gut microbiome atlas model msp_0997: Reactions with no subsystem (part 1 of 3)
Organism: unclassified Prevotella (metagenomic species pangenome msp_0997)
504 reactions.

reaction | equation | compartment | EC | gene rule | PMID
rxn00014: Ferrocytochrome-c:hydrogen-peroxide oxidoreductase | H2O2 + 2 H+ + 2 Cytochrome c2+ -> 2 H2O + 2 Cytochrome c3+ | cytosol | 1.11.1.5 | - | -
rxn00067: CoA:NAD+ oxidoreductase | NADH + H+ + CoA-disulfide -> NAD + 2 CoA | cytosol | 1.8.1.14 | - | -
rxn00106: Triphosphate phosphohydrolase | Phosphate + PPi -> H2O + Triphosphate | cytosol | 3.6.1.25, 3.6.1.1 | - | -
rxn10052: adenylate kinase (Inorganic triphosphate) | AMP + H+ + Triphosphate <-> ADP + PPi | cytosol | 2.7.4.3 | - | -
rxn00137: Adenosine 3',5'-bisphosphate 3'(2')-phosphohydrolase | H2O + Adenosine 3-5-bisphosphate -> Phosphate + AMP + H+ | cytosol | 3.1.3.7 | - | -
rxn00231: Acetamide amidohydrolase | H2O + Acetamide -> NH3 + Acetate | cytosol | 3.5.1.4 | - | -
rxn06694: Acetate:citrate-(pro-3S)-lyase(thiol-form) ligase (AMP-forming) | ATP + Acetate + H+ + Citrate (pro-3S)-lyase (thiol form) <-> PPi + AMP + Citrate (pro-3S)-lyase (acetyl form) | cytosol | 6.2.1.22 | - | -
rxn00273: Acetyl-CoA:glycine C-acetyltransferase | CoA + 2-Amino-acetoacetate -> Acetyl-CoA + Glycine | cytosol | 2.3.1.29 | - | -
rxn01133: Acetyl-CoA:maltose O-acetyltransferase | Acetyl-CoA + Maltose -> CoA + Acetyl-maltose | cytosol | 2.3.1.79 | - | -
rxn02199: Acetyl-CoA:chloramphenicol O3-acetyltransferase | Acetyl-CoA + Chloramphenicol -> CoA + Chloramphenicol 3-acetate | cytosol | 2.3.1.28 | - | -
rxn05291: KAS8 | 14 NADPH + Acetyl-CoA + 20 H+ + 7 Malonyl-CoA -> 6 H2O + 14 NADP + 8 CoA + 7 CO2 + Palmitate | cytosol | 2.3.1.41 | - | -
rxn09429: fatty acid synthase (n-C18:0) | 2 NADPH + 3 H+ + Malonyl-CoA + Palmitate -> H2O + 2 NADP + CoA + CO2 + ocdca | cytosol | 2.3.1.85 | - | -
rxn08454: fatty-acid-CoA ligase (octadecanoate transport via vectoral Co-A coupling) | ATP + CoA + H+ + ocdca -> PPi + AMP + strcoa | cytosol | 6.2.1.3 | - | -
rxn05269: G3POA_BS | Glycerol-3-phosphate + 0.1 Palmitoyl-CoA + 0.03 strcoa + 0.03 Myristoyl-CoA + 0.07 fa11coa + 0.17 fa12coa + 0.01 fa1coa + 0.2 fa3coa + 0.34 fa4coa + 0.05 fa6coa <-> CoA + 0.01 1ag3p_BS | cytosol | 2.3.1.15 | - | -
rxn10410: glycerol-3-phosphate O-acyltransferase | Glycerol-3-phosphate + 0.1 Palmitoyl-CoA + 0.03 strcoa + 0.03 Myristoyl-CoA + 0.07 Iso-C17:0 CoA + 0.17 Anteiso-C17:0 CoA + 0.01 Iso-C14:0 CoA + 0.2 Iso-C15:0 CoA + 0.34 Anteiso-C15:0 CoA + 0.05 Iso-C16:0 CoA <-> CoA + 0.01 1ag3p_BS | cytosol | 2.3.1.15 | - | -
rxn10213: stearoyl-1-acylglycerol-3-phosphate O-acyltransferase | strcoa + 1-octadecanoyl-sn-glycerol 3-phosphate -> CoA + 1,2-dioctadecanoyl-sn-glycerol 3-phosphate | cytosol | 2.3.1.51 | - | -
rxn08311: CDP-diacylglycerol synthetase (n-C18:0) | CTP + 1,2-dioctadecanoyl-sn-glycerol 3-phosphate <-> PPi + CDP-1,2-dioctadecanoylglycerol | cytosol | 2.7.7.41 | - | -
rxn09113: Phosphatidylglycerol synthase (n-C18:0) | Glycerol-3-phosphate + CDP-1,2-dioctadecanoylglycerol <-> CMP + Phosphatidylglycerophosphate dioctadecanoyl | cytosol | 2.7.8.5 | - | -
rxn09106: phosphatidylglycerol phosphate phosphatase (n-C18:0) | H2O + Phosphatidylglycerophosphate dioctadecanoyl -> Phosphate + H+ + Phosphatidylglycerol dioctadecanoyl | cytosol | 3.1.3.27 | - | -
rxn09210: Phosphatidylserine syntase (n-C18:0) | L-Serine + CDP-1,2-dioctadecanoylglycerol -> CMP + H+ + phosphatidylserine dioctadecanoyl | cytosol | 2.7.8.8 | - | -
rxn09202: Phosphatidylserine decarboxylase (n-C18:0) | 2 H+ + phosphatidylserine dioctadecanoyl <-> CO2 + phosphatidylethanolamine dioctadecanoyl | cytosol | 4.1.1.65 | - | -
rxn09424: fatty acid synthase (n-C24:0), lumped reaction | 6 NADPH + 9 H+ + 3 Malonyl-CoA + ocdca -> 3 H2O + 6 NADP + 3 CoA + 3 CO2 + tetracosanoate | cytosol | 2.3.1.85 | - | -
rxn09423: fatty acid synthase (n-C26:0) | 2 NADPH + 3 H+ + Malonyl-CoA + tetracosanoate -> H2O + 2 NADP + CoA + CO2 + hexacosanoate | cytosol | 2.3.1.85 | - | -
rxn09445: fatty-acid--CoA ligase (n-C26:0), peroxisomal | ATP + CoA + H+ + hexacosanoate -> PPi + AMP + Hexacosanoyl-CoA | cytosol | 6.2.1.3 | - | -
rxn09446: fatty-acid--CoA ligase (n-C24:0), peroxisomal | ATP + CoA + H+ + tetracosanoate -> PPi + AMP + Lignoceroyl-CoA | cytosol | 6.2.1.3 | - | -
rxn05744: b-ketoacyl synthetase (n-C14:0) | 12 NADPH + Acetyl-CoA + 17 H+ + 6 Malonyl-CoA -> 5 H2O + 12 NADP + 7 CoA + 6 CO2 + Myristic acid | cytosol | 2.3.1.41 | - | -
rxn09433: fatty acid synthase (n-C16:0) | 2 NADPH + 3 H+ + Malonyl-CoA + Myristic acid -> H2O + 2 NADP + CoA + CO2 + Palmitate | cytosol | 2.3.1.85 | - | -
rxn06190: Acyl-CoA:beta-D-galactoside 6-acetyltransferase | Acetyl-CoA + beta-D-Galactoside -> CoA + 6-Acetyl-beta-D-galactoside | cytosol | 2.3.1.18 | - | -
rxn06660: Acetyl-CoA:2-deoxystreptamine-antibiotic N3'-acetyltransferase | Acetyl-CoA + 2-Deoxystreptamine antibiotic -> CoA + N3'-Acetyl-2-deoxystreptamine antibiotic | cytosol | 2.3.1.81 | - | -
rxn08607: D-glucose O-acetyltransferase | Acetyl-CoA + D-Glucose -> CoA + 6-Acetyl-D-glucose | cytosol | 2.3.1.79 | - | -
rxn09265: Spermidine acetyltransferase (N8) | Acetyl-CoA + Spermidine -> CoA + H+ + N8-Acetylspermidine | cytosol | 2.3.1.57 | - | -
rxn09420: fatty acid synthase (n-C8:0), lumped reaction | 6 NADPH + Acetyl-CoA + 8 H+ + 3 Malonyl-CoA -> 2 H2O + 6 NADP + 4 CoA + 3 CO2 + octanoate | cytosol | 2.3.1.85 | - | -
rxn08457: fatty-acid-CoA ligase (octanoate transport via vectoral Co-A coupling) | ATP + CoA + H+ + octanoate -> PPi + AMP + Octanoyl-CoA | cytosol | 6.2.1.3 | - | -
rxn09443: fatty acid synthase (n-C10:0) | 2 NADPH + 3 H+ + Malonyl-CoA + octanoate -> H2O + 2 NADP + CoA + CO2 + Decanoate | cytosol | 2.3.1.85 | - | -
rxn08448: fatty-acid-CoA ligase (decanoate transport via vectoral Co-A coupling) | ATP + CoA + H+ + Decanoate -> PPi + AMP + Decanoyl-CoA | cytosol | 6.2.1.3 | - | -
rxn09440: fatty acid synthase (n-C12:0) | 2 NADPH + 3 H+ + Malonyl-CoA + Decanoate -> H2O + 2 NADP + CoA + CO2 + ddca | cytosol | 2.3.1.85 | - | -
rxn08449: fatty-acid-CoA ligase (dodecanoate transport via vectoral Co-A coupling) | ATP + CoA + H+ + ddca -> PPi + AMP + Lauroyl-CoA | cytosol | 6.2.1.3 | - | -
rxn09437: fatty acid synthase (n-C14:0) | 2 NADPH + 3 H+ + Malonyl-CoA + ddca -> H2O + 2 NADP + CoA + CO2 + Myristic acid | cytosol | 2.3.1.85 | - | -
rxn09949: Spermidine acetyltransferase (spermine) | 2 Acetyl-CoA + Spermine -> 2 CoA + 2 H+ + N1,N12-Diacetylspermine | cytosol | 2.3.1.57 | - | -
rxn10029: b-ketoacyl synthetase (n-C18:0) | 16 NADPH + Acetyl-CoA + 23 H+ + 8 Malonyl-CoA -> 7 H2O + 16 NADP + 9 CoA + 8 CO2 + ocdca | cytosol | 2.3.1.41 | - | -
rxn10030: b-ketoacyl synthetase (n-C18:1) | 15 NADPH + Acetyl-CoA + 22 H+ + 8 Malonyl-CoA -> 7 H2O + 15 NADP + 9 CoA + 8 CO2 + octadecenoate | cytosol | 2.3.1.41 | - | -
rxn08455: fatty-acid-CoA ligase (octadecenoate transport via vectoral Co-A coupling) | ATP + CoA + H+ + octadecenoate -> PPi + AMP + Octadecenoyl-CoA | cytosol | 6.2.1.3 | - | -
rxn10036: b-ketoacyl synthetase (n-C16:1) | 13 NADPH + Acetyl-CoA + 19 H+ + 7 Malonyl-CoA -> 6 H2O + 13 NADP + 8 CoA + 7 CO2 + hexadecenoate | cytosol | 2.3.1.41 | - | -
rxn08453: fatty-acid-CoA ligase (hexadecenoate transport via vectoral Co-A coupling) | ATP + CoA + H+ + hexadecenoate -> PPi + AMP + Hexadecenoyl-CoA | cytosol | 6.2.1.3 | - | -
Biomass_Bacteria | 54.613 H2O + 59.98 ATP + 0.001787 NAD + 4.5e-05 NADH + 0.000335 NADPH + 0.000112 NADP + 0.000168 CoA + 0.01128 NH3 + 0.000223 FAD + 0.000223 Pyridoxal phosphate + 0.000223 S-Adenosyl-L-methionine + 0.000279 Acetyl-CoA + 0.2557 L-Glutamate + 0.000223 Heme + 0.003008 Mn2+ + 0.5953 Glycine + 0.003008 Zn2+ + 0.4991 L-Alanine + 0.2091 GTP + 0.3334 L-Lysine + 0.2342 L-Aspartate + 0.000223 GSH + 0.00376 Sulfate + 0.2874 L-Arginine + 0.1298 CTP + 0.2557 L-Glutamine + 0.2097 L-Serine + 0.000223 TPP + 0.003008 Cu2+ + 0.1493 L-Methionine + 0.1401 UTP + 0.004512 Ca2+ + 0.05523 L-Tryptophan + 0.18 L-Phenylalanine + 0.134 L-Tyrosine + 3.1e-05 Malonyl-CoA + 9.8e-05 Succinyl-CoA + 0.08899 L-Cysteine + 0.000223 Tetrahydrofolate + 0.004512 Cl- + 0.4378 L-Leucine + 0.02481 dATP + 0.03327 Putrescine + 0.0921 L-Histidine + 0.000223 5-10-Methylenetetrahydrofolate + 0.2148 L-Proline + 0.2342 L-Asparagine + 0.003008 Co2+ + 0.4119 L-Valine + 0.2465 L-Threonine + 0.000223 10-Formyltetrahydrofolate + 0.000223 Chorismate + 0.000223 Riboflavin + 0.02561 dGTP + 0.007519 Mg + 0.006744 Spermidine + 0.2823 L-Isoleucine + 0.000223 5-Methyltetrahydrofolate + 0.02561 dCTP + 0.02481 TTP + 0.000223 Siroheme + 5.5e-05 Bactoprenyl diphosphate + 0.006767 Fe2+ + 0.006767 fe3 + 0.001345 two linked disacharide tripeptide murein units (uncrosslinked, middle of chain) + 0.000605 two disacharide linked murein units, tripeptide crosslinked tetrapeptide (A2pm->D-ala) (middle of chain) + 0.005381 two linked disacharide tetrapeptide murein units (uncrosslinked, middle of chain) + 0.005448 two disacharide linked murein units, tetrapeptide corsslinked tetrapeptide (A2pm->D-ala) (middle of chain) + 0.000673 three disacharide linked murein units (tetrapeptide crosslinked tetrapeptide (A2pm->D-ala) & tetrapeptide corsslinked tetrapeptide (A2pm->D-ala)) (middle of chain) -> 59.81 ADP + 58.8062 Phosphate + 0.7498 PPi + 59.81 H+ + Biomass | cytosol | - | - | -
rxn09499: glycine-cleavage complex (lipoamide), mitochondrial | Glycine + H+ + Lipoamide <-> CO2 + S-aminomethyldihydrolipoamide | cytosol | 1.4.4.2 | - | -
rxn09498: glycine-cleavage system (lipoamide) irreversible, mitochondrial | Tetrahydrofolate + S-aminomethyldihydrolipoamide <-> NH3 + 5-10-Methylenetetrahydrofolate + Dihydrolipoamide | cytosol | 2.1.2.10 | - | -
rxn00909: 5-Methyltetrahyfrofolate:(acceptor) oxidoreductase | 5-10-Methylenetetrahydrofolate + FADH2 <-> FAD + 5-Methyltetrahydrofolate | cytosol | 1.5.1.20, 1.7.99.5 | - | -
rxn11007: TMDSf | 5-10-Methylenetetrahydrofolate + dUMP + FMNH2 <-> FMN + Tetrahydrofolate + dTMP | cytosol | 2.1.1.45 | - | -
rxn10951: PDH2 | CoA + Pyruvate + FMN + H+ -> CO2 + Acetyl-CoA + FMNH2 | cytosol | 1.2.7.1 | - | -
rxn00685: 5,6,7,8-Tetrahydrofolate:NAD+ oxidoreductase | NAD + Tetrahydrofolate -> NADH + 3 H+ + Folate | cytosol | 1.5.1.3 | - | -
rxn00687: 5,6,7,8-Tetrahydrofolate:NADP+ oxidoreductase | NADP + Tetrahydrofolate -> NADPH + 3 H+ + Folate | cytosol | 1.5.1.3 | - | -
rxn01241: Dihydrolipoamide:NAD+ oxidoreductase | NAD + Dihydrolipoamide <-> NADH + H+ + Lipoamide | cytosol | 1.8.1.4 | - | -
rxn09631: thiazole phosphate synthesis (xylulose 5-phosphate), yeast-specific | Glycine + H+ + L-Cysteine + D-Xylulose5-phosphate + O-Acetyl-L-homoserine -> 3 H2O + CO2 + NH3 + Pyruvate + Acetate + GABA + 4-Methyl-5--2-phosphoethyl-thiazole | cytosol | - | - | -
rxn00950: Cystathionine L-homocysteine-lyase (deaminating) | H2O + Cystathionine <-> NH3 + Pyruvate + Homocysteine | cytosol | 4.4.1.8 | - | -
rxn02185: 2-Acetolactate pyruvate-lyase (carboxylating) | TPP + ALCTT <-> Pyruvate + 2-Hydroxyethyl-ThPP | cytosol | 2.2.1.6 | - | -
rxn05938 | CoA + Pyruvate + Oxidizedferredoxin -> CO2 + Acetyl-CoA + H+ + Reducedferredoxin | cytosol | 1.2.7.1 | - | -
rxn05760: L-Glutamate:ferredoxin oxidoreductase (transaminating) | 2 L-Glutamate + Oxidizedferredoxin <-> 2-Oxoglutarate + L-Glutamine + 2 H+ + Reducedferredoxin | cytosol | 1.4.7.1 | - | -
rxn02339: 4-Hydroxy-L-glutamate:2-oxoglutarate aminotransferase | 2-Oxoglutarate + 4-Hydroxy-L-glutamate <-> L-Glutamate + 4-Hydroxy-2-oxoglutarate | cytosol | 2.6.1.23, 2.6.1.1 | - | -
rxn01210: 10-Formyltetrahydrofolate:L-glutamate ligase (ADP-forming) | ATP + L-Glutamate + 10-Formyltetrahydrofolate -> ADP + Phosphate + H+ + 10-Formyl-THF-L-glutamate | cytosol | 6.3.2.12, 6.3.2.17 | - | -
rxn06882: 10-Formyltetrahydrofolyl L-glutamate:L-glutamate gamma-ligase | ATP + L-Glutamate + 10-Formyl-THF-L-glutamate -> ADP + Phosphate + H+ + 10-Formyl-THF-polyglutamate | cytosol | 6.3.2.17 | - | -
rxn02236: Aromatic-amino-acid:2-oxoglutarate aminotransferase | L-Glutamate + Aromatic oxo acid -> 2-Oxoglutarate + 3 H+ + Aromatic amino acid | cytosol | 2.6.1.57 | - | -
rxn05794: Oxalosuccinate:NADP+ oxidoreductase (decarboxylating) | NADPH + CO2 + 2-Oxoglutarate -> NADP + 2 H+ + Oxalosuccinate | cytosol | 1.1.1.42 | - | -
rxn05939: 2-oxoglutarate synthase (rev) | CO2 + H+ + Succinyl-CoA + Reducedferredoxin <-> CoA + 2-Oxoglutarate + Oxidizedferredoxin | cytosol | 1.2.7.3 | - | -
rxn11732 | NADH + 2-Oxoglutarate + H+ -> NAD + 2-Hydroxyglutarate | cytosol | 1.1.1.95 | - | -
rxn05940: 2-oxobutanoate:ferredoxin 2-oxidoreductase (CoA-propionylating) | CoA + 2-Oxobutyrate + Oxidizedferredoxin <-> CO2 + H+ + Propionyl-CoA + Reducedferredoxin | cytosol | 1.2.7.1, 1.2.7.2 | - | -
rxn90004 | Pyruvate + dCTP <-> Phosphoenolpyruvate + dCDP | cytosol | 2.7.1.40 | - | -
rxn00411: CTP:pyruvate O2-phosphotransferase | Phosphoenolpyruvate + CDP -> Pyruvate + CTP | cytosol | 2.7.1.40 | - | -
rxn90005 | Pyruvate + TTP <-> Phosphoenolpyruvate + dTDP | cytosol | 2.7.1.40 | - | -
rxn00460: UTP:pyruvate O2-phosphotransferase | UDP + Phosphoenolpyruvate -> Pyruvate + UTP | cytosol | 2.7.1.40 | - | -
rxn00556: UTP:D-fructose-6-phosphate 1-phosphotransferase | UTP + D-fructose-6-phosphate -> UDP + D-fructose-1,6-bisphosphate | cytosol | 2.7.1.11 | - | -
rxn01347: UTP:Sedoheptulose 7-phosphate 1-phosphotransferase | UTP + Sedoheptulose7-phosphate -> UDP + Sedoheptulose 1,7-bisphosphate | cytosol | 2.7.1.11 | - | -
rxn00517: ITP:pyruvate O2-phosphotransferase | Phosphoenolpyruvate + IDP -> Pyruvate + ITP | cytosol | 2.7.1.40 | - | -
rxn00557: ITP:D-fructose-6-phosphate 1-phosphotransferase | ITP + D-fructose-6-phosphate -> IDP + D-fructose-1,6-bisphosphate | cytosol | 2.7.1.11 | - | -
rxn08067: adentylate kinase (ITP) | AMP + ITP <-> ADP + IDP | cytosol | 2.7.4.3 | - | -
rxn01348: ITP:Sedoheptulose 7-phosphate 1-phosphotransferase | ITP + Sedoheptulose7-phosphate -> IDP + Sedoheptulose 1,7-bisphosphate | cytosol | 2.7.1.11 | - | -
rxn00554: CTP:D-fructose-6-phosphate 1-phosphotransferase | CTP + D-fructose-6-phosphate -> CDP + D-fructose-1,6-bisphosphate | cytosol | 2.7.1.11 | - | -
rxn01346: CTP:Sedoheptulose 7-phosphate 1-phosphotransferase | CTP + Sedoheptulose7-phosphate -> CDP + Sedoheptulose 1,7-bisphosphate | cytosol | 2.7.1.11 | - | -
rxn08306: CDP-diacylglycerol synthetase (n-C12:0) | CTP + 1,2-didodecanoyl-sn-glycerol 3-phosphate <-> PPi + CDP-1,2-didodecanoylglycerol | cytosol | 2.7.7.41 | - | -
rxn09108: Phosphatidylglycerol synthase (n-C12:0) | Glycerol-3-phosphate + CDP-1,2-didodecanoylglycerol <-> CMP + Phosphatidylglycerophosphate didodecanoyl | cytosol | 2.7.8.5 | - | -
rxn09101: phosphatidylglycerol phosphate phosphatase (n-C14:0) | H2O + Phosphatidylglycerophosphate didodecanoyl -> Phosphate + H+ + Phosphatidylglycerol didodecanoyl | cytosol | 3.1.3.27 | - | -
rxn09205: Phosphatidylserine syntase (n-C12:0) | L-Serine + CDP-1,2-didodecanoylglycerol -> CMP + H+ + phosphatidylserine didodecanoyl | cytosol | 2.7.8.8 | - | -
rxn09197: Phosphatidylserine decarboxylase (n-C12:0) | 2 H+ + phosphatidylserine didodecanoyl <-> CO2 + phosphatidylethanolamine didodecanoyl | cytosol | 4.1.1.65 | - | -
rxn08307: CDP-diacylglycerol synthetase (n-C14:0) | CTP + 1,2-ditetradecanoyl-sn-glycerol 3-phosphate <-> PPi + CDP-1,2-ditetradecanoylglycerol | cytosol | 2.7.7.41 | - | -
rxn09109: Phosphatidylglycerol synthase (n-C14:0) | Glycerol-3-phosphate + CDP-1,2-ditetradecanoylglycerol <-> CMP + Phosphatidylglycerophosphate ditetradecanoyl | cytosol | 2.7.8.5 | - | -
rxn09102: phosphatidylglycerol phosphate phosphatase (n-C14:0) | H2O + Phosphatidylglycerophosphate ditetradecanoyl -> Phosphate + H+ + Phosphatidylglycerol ditetradecanoyl | cytosol | 3.1.3.27 | - | -
rxn09206: Phosphatidylserine syntase (n-C14:0) | L-Serine + CDP-1,2-ditetradecanoylglycerol -> CMP + H+ + phosphatidylserine ditetradecanoyl | cytosol | 2.7.8.8 | - | -
rxn09198: Phosphatidylserine decarboxylase (n-C14:0) | 2 H+ + phosphatidylserine ditetradecanoyl <-> CO2 + phosphatidylethanolamine ditetradecanoyl | cytosol | 4.1.1.65 | - | -
rxn08308: CDP-diacylglycerol synthetase (n-C14:1) | CTP + 1,2-ditetradec-7-enoyl-sn-glycerol 3-phosphate <-> PPi + CDP-1,2-ditetradec-7-enoylglycerol | cytosol | 2.7.7.41 | - | -
rxn09110: Phosphatidylglycerol synthase (n-C14:1) | Glycerol-3-phosphate + CDP-1,2-ditetradec-7-enoylglycerol <-> CMP + Phosphatidylglycerophosphate ditetradec-7-enoyl | cytosol | 2.7.8.5 | - | -
rxn09103: phosphatidylglycerol phosphate phosphatase (n-C14:1) | H2O + Phosphatidylglycerophosphate ditetradec-7-enoyl -> Phosphate + H+ + Phosphatidylglycerol ditetradec-7-enoyl | cytosol | 3.1.3.27 | - | -
rxn09207: Phosphatidylserine syntase (n-C14:1) | L-Serine + CDP-1,2-ditetradec-7-enoylglycerol -> CMP + H+ + phosphatidylserine ditetradec-7-enoyl | cytosol | 2.7.8.8 | - | -
rxn09199: Phosphatidylserine decarboxylase (n-C14:1) | 2 H+ + phosphatidylserine ditetradec-7-enoyl <-> CO2 + phosphatidylethanolamine ditetradec-7-enoyl | cytosol | 4.1.1.65 | - | -
rxn08309: CDP-diacylglycerol synthetase (n-C16:0) | CTP + 1,2-dihexadecanoyl-sn-glycerol 3-phosphate <-> PPi + CDP-1,2-dihexadecanoylglycerol | cytosol | 2.7.7.41 | - | -
rxn09111: Phosphatidylglycerol synthase (n-C16:0) | Glycerol-3-phosphate + CDP-1,2-dihexadecanoylglycerol -> CMP + Phosphatidylglycerophosphate dihexadecanoyl | cytosol | 2.7.8.5 | - | -
rxn09104: phosphatidylglycerol phosphate phosphatase (n-C16:0) | H2O + Phosphatidylglycerophosphate dihexadecanoyl -> Phosphate + H+ + Phosphatidylglycerol dihexadecanoyl | cytosol | 3.1.3.27 | - | -
rxn09208: Phosphatidylserine syntase (n-C16:0) | L-Serine + CDP-1,2-dihexadecanoylglycerol -> CMP + H+ + phosphatidylserine dihexadecanoyl | cytosol | 2.7.8.8 | - | -
rxn09200: Phosphatidylserine decarboxylase (n-C16:0) | 2 H+ + phosphatidylserine dihexadecanoyl <-> CO2 + phosphatidylethanolamine dihexadecanoyl | cytosol | 4.1.1.65 | - | -
rxn08310: CDP-diacylglycerol synthetase (n-C16:1) | CTP + 1,2-dihexadec-9-enoyl-sn-glycerol 3-phosphate <-> PPi + CDP-1,2-dihexadec-9-enoylglycerol | cytosol | 2.7.7.41 | - | -
rxn09112: Phosphatidylglycerol synthase (n-C16:1) | Glycerol-3-phosphate + CDP-1,2-dihexadec-9-enoylglycerol <-> CMP + Phosphatidylglycerophosphate dihexadec-9-enoyl | cytosol | 2.7.8.5 | - | -
rxn09105: phosphatidylglycerol phosphate phosphatase (n-C16:1) | H2O + Phosphatidylglycerophosphate dihexadec-9-enoyl -> Phosphate + H+ + Phosphatidylglycerol dihexadec-9-enoyl | cytosol | 3.1.3.27 | - | -
rxn09209: Phosphatidylserine syntase (n-C16:1) | L-Serine + CDP-1,2-dihexadec-9-enoylglycerol -> CMP + H+ + phosphatidylserine dihexadec-9-enoyl | cytosol | 2.7.8.8 | - | -
rxn09201: Phosphatidylserine decarboxylase (n-C16:1) | 2 H+ + phosphatidylserine dihexadec-9-enoyl <-> CO2 + phosphatidylethanolamine dihexadec-9enoyl | cytosol | 4.1.1.65 | - | -
rxn08312: CDP-diacylglycerol synthetase (n-C18:1) | CTP + 1,2-dioctadec-11-enoyl-sn-glycerol 3-phosphate <-> PPi + CDP-1,2-dioctadec-11-enoylglycerol | cytosol | 2.7.7.41 | - | -
rxn09114: Phosphatidylglycerol synthase (n-C18:1) | Glycerol-3-phosphate + CDP-1,2-dioctadec-11-enoylglycerol <-> CMP + Phosphatidylglycerophosphate dioctadec-11-enoyl | cytosol | 2.7.8.5 | - | -
rxn09107: phosphatidylglycerol phosphate phosphatase (n-C18:1) | H2O + Phosphatidylglycerophosphate dioctadec-11-enoyl -> Phosphate + H+ + Phosphatidylglycerol dioctadec-11-enoyl | cytosol | 3.1.3.27 | - | -
rxn09211: Phosphatidylserine syntase (n-C18:1) | L-Serine + CDP-1,2-dioctadec-11-enoylglycerol -> CMP + H+ + phosphatidylserine dioctadec-11-enoyl | cytosol | 2.7.8.8 | - | -
rxn09203: Phosphatidylserine decarboxylase (n-C18:1) | 2 H+ + phosphatidylserine dioctadec-11-enoyl <-> CO2 + phosphatidylethanolamine dioctadec-11-enoyl | cytosol | 4.1.1.65 | - | -
rxn09237: ribonucleoside-triphosphate reductase (CTP) (flavodoxin) | CTP + flavodoxin (reduced) <-> H2O + dCTP + flavodoxin (oxidized) | cytosol | - | - | -
rxn08519: flavodoxin reductase (NADPH) | NADPH + H+ + flavodoxin (oxidized) <-> NADP + flavodoxin (reduced) | cytosol | 1.18.1.2 | - | -
rxn09235: ribonucleoside-triphosphate reductase (ATP) (flavodoxin) | ATP + flavodoxin (reduced) <-> H2O + dATP + flavodoxin (oxidized) | cytosol | - | - | -
rxn90003 | H+ + dATP + 3-Phosphoglycerate <-> dADP + 1,3-Bisphospho-D-glycerate | cytosol | 2.7.2.3 | - | -
rxn90002 | H+ + 3-Phosphoglycerate + dGTP <-> 1,3-Bisphospho-D-glycerate + dGDP | cytosol | 2.7.2.3 | - | -
rxn09616: mevalonate kinase (ctp) | CTP + Mevalonic acid -> CDP + 5-phosphomevalonate | cytosol | 2.7.1.36 | - | -
rxn10003: phosphopantothenate-cysteine ligase | CTP + L-Cysteine + 4-phosphopantothenate -> Phosphate + H+ + CDP + (R)-4'-Phosphopantothenoyl-L-cysteine | cytosol | 6.3.2.5 | - | -
rxn10220: isoheptadecanoyl-phosphatidate cytidylyltransferase | CTP + 1,2-diisoheptadecanoyl-sn-glycerol 3-phosphate <-> PPi + CDP-1,2-diisoheptadecanoylglycerol | cytosol | 2.7.7.41 | - | -
rxn10226: isoheptadecanoyl-CDPdiacylglycerol-serine O-phosphatidyltransferase | L-Serine + CDP-1,2-diisoheptadecanoylglycerol -> CMP + H+ + Diisoheptadecanoylphosphatidylserine | cytosol | 2.7.8.8 | - | -
rxn10259: isoheptadecanoyl-CDPdiacylglycerol:sn-glycerol-3-phosphate 3-phosphatidyltransferase | Glycerol-3-phosphate + CDP-1,2-diisoheptadecanoylglycerol -> CMP + Diisoheptadecanoylphosphatidylglycerophosphate | cytosol | 2.7.8.5 | - | -
rxn10265: isoheptadecanoyl-Phosphatidylglycerophosphate phosphohydrolase | H2O + Diisoheptadecanoylphosphatidylglycerophosphate -> Phosphate + H+ + Diisoheptadecanoylphosphatidylglycerol | cytosol | 3.1.3.27 | - | -
rxn10221: anteisoheptadecanoyl-phosphatidate cytidylyltransferase | CTP + 1,2-dianteisoheptadecanoyl-sn-glycerol 3-phosphate <-> PPi + CDP-1,2-dianteisoheptadecanoylglycerol | cytosol | 2.7.7.41 | - | -
rxn10227: anteisoheptadecanoyl-CDPdiacylglycerol-serine O-phosphatidyltransferase | L-Serine + CDP-1,2-dianteisoheptadecanoylglycerol -> CMP + H+ + Dianteisoheptadecanoylphosphatidylserine | cytosol | 2.7.8.8 | - | -
rxn10260: anteisoheptadecanoyl-CDPdiacylglycerol:sn-glycerol-3-phosphate 3-phosphatidyltransferase | Glycerol-3-phosphate + CDP-1,2-dianteisoheptadecanoylglycerol -> CMP + Dianteisoheptadecanoylphosphatidylglycerophosphate | cytosol | 2.7.8.5 | - | -
rxn10266: anteisoheptadecanoyl-Phosphatidylglycerophosphate phosphohydrolase | H2O + Dianteisoheptadecanoylphosphatidylglycerophosphate -> Phosphate + H+ + Dianteisoheptadecanoylphosphatidylglycerol | cytosol | 3.1.3.27 | - | -
rxn10222: isotetradecanoyl-phosphatidate cytidylyltransferase | CTP + 1,2-diisotetradecanoyl-sn-glycerol 3-phosphate <-> PPi + CDP-1,2-diisotetradecanoylglycerol | cytosol | 2.7.7.41 | - | -
rxn10228: isotetradecanoyl-CDPdiacylglycerol-serine O-phosphatidyltransferase | L-Serine + CDP-1,2-diisotetradecanoylglycerol -> CMP + H+ + Diisotetradecanoylphosphatidylserine | cytosol | 2.7.8.8 | - | -
rxn10261: isotetradecanoyl-CDPdiacylglycerol:sn-glycerol-3-phosphate 3-phosphatidyltransferase | Glycerol-3-phosphate + CDP-1,2-diisotetradecanoylglycerol -> CMP + Diisotetradecanoylphosphatidylglycerophosphate | cytosol | 2.7.8.5 | - | -
rxn10267: isotetradecanoyl-Phosphatidylglycerophosphate phosphohydrolase | H2O + Diisotetradecanoylphosphatidylglycerophosphate -> Phosphate + H+ + Diisotetradecanoylphosphatidylglycerol | cytosol | 3.1.3.27 | - | -
rxn10223: isopentadecanoyl-phosphatidate cytidylyltransferase | CTP + 1,2-diisopentadecanoyl-sn-glycerol 3-phosphate <-> PPi + CDP-1,2-diisopentadecanoylglycerol | cytosol | 2.7.7.41 | - | -
rxn10229: isopentadecanoyl-CDPdiacylglycerol-serine O-phosphatidyltransferase | L-Serine + CDP-1,2-diisopentadecanoylglycerol -> CMP + H+ + Diisopentadecanoylphosphatidylserine | cytosol | 2.7.8.8 | - | -
rxn10262: isopentadecanoyl-CDPdiacylglycerol:sn-glycerol-3-phosphate 3-phosphatidyltransferase | Glycerol-3-phosphate + CDP-1,2-diisopentadecanoylglycerol -> CMP + Diisopentadecanoylphosphatidylglycerophosphate | cytosol | 2.7.8.5 | - | -
rxn10268: isopentadecanoyl-Phosphatidylglycerophosphate phosphohydrolase | H2O + Diisopentadecanoylphosphatidylglycerophosphate -> Phosphate + H+ + Diisopentadecanoylphosphatidylglycerol | cytosol | 3.1.3.27 | - | -
rxn10224: anteisopentadecanoyl-phosphatidate cytidylyltransferase | CTP + 1,2-dianteisopentadecanoyl-sn-glycerol 3-phosphate <-> PPi + CDP-1,2-dianteisopentadecanoylglycerol | cytosol | 2.7.7.41 | - | -
rxn10230: anteisopentadecanoyl-CDPdiacylglycerol-serine O-phosphatidyltransferase | L-Serine + CDP-1,2-dianteisopentadecanoylglycerol -> CMP + H+ + Dianteisopentadecanoylphosphatidylserine | cytosol | 2.7.8.8 | - | -
rxn10263: anteisopentadecanoyl-CDPdiacylglycerol:sn-glycerol-3-phosphate 3-phosphatidyltransferase | Glycerol-3-phosphate + CDP-1,2-dianteisopentadecanoylglycerol -> CMP + Dianteisopentadecanoylphosphatidylglycerophosphate | cytosol | 2.7.8.5 | - | -
rxn10269: anteisopentadecanoyl-Phosphatidylglycerophosphate phosphohydrolase | H2O + Dianteisopentadecanoylphosphatidylglycerophosphate -> Phosphate + H+ + Dianteisopentadecanoylphosphatidylglycerol | cytosol | 3.1.3.27 | - | -
rxn10225: isohexadecanoyl-phosphatidate cytidylyltransferase | CTP + 1,2-diisohexadecanoyl-sn-glycerol 3-phosphate <-> PPi + CDP-1,2-diisohexadecanoylglycerol | cytosol | 2.7.7.41 | - | -
rxn10231: isohexadecanoyl-CDPdiacylglycerol-serine O-phosphatidyltransferase | L-Serine + CDP-1,2-diisohexadecanoylglycerol -> CMP + H+ + Diisohexadecanoylphosphatidylserine | cytosol | 2.7.8.8 | - | -
rxn10264: isohexadecanoyl-CDPdiacylglycerol:sn-glycerol-3-phosphate 3-phosphatidyltransferase | Glycerol-3-phosphate + CDP-1,2-diisohexadecanoylglycerol -> CMP + Diisohexadecanoylphosphatidylglycerophosphate | cytosol | 2.7.8.5 | - | -
rxn10270: isohexadecanoyl-Phosphatidylglycerophosphate phosphohydrolase | H2O + Diisohexadecanoylphosphatidylglycerophosphate -> Phosphate + H+ + Diisohexadecanoylphosphatidylglycerol | cytosol | 3.1.3.27 | - | -
rxn03194: (S)-2-Aceto-2-hydroxybutanoate pyruvate-lyase (carboxylating) | 2-Oxobutyrate + 2-Hydroxyethyl-ThPP -> TPP + 2-Aceto-2-hydroxybutanoate | cytosol | 2.2.1.6 | - | -
rxn04676: D-xylulose-5-phosphate:thiamin diphosphate | TPP + D-Xylulose5-phosphate <-> Glyceraldehyde3-phosphate + 2-(1,2-Dihydroxyethyl)-TPP | cytosol | 2.2.1.1, 2.2.1.3 | - | -
rxn04678: D-Sedoheptulose-7-phosphate:thiamin diphosphate | TPP + Sedoheptulose7-phosphate <-> ribose-5-phosphate + 2-(1,2-Dihydroxyethyl)-TPP | cytosol | 2.2.1.1 | - | -
rxn09632: thiamin diphosphatase, extracellular | 2 H2O + TPP -> 2 Phosphate + 2 H+ + Thiamin | cytosol | 3.1.3.2 | - | -
rxn00547: ATP:D-fructose 6-phosphotransferase | ATP + D-Fructose -> ADP + D-fructose-6-phosphate | cytosol | 2.7.1.1, 2.7.1.4 | - | -
rxn00551: Pyrophosphate:D-fructose-6-phosphate 1-phosphotransferase | PPi + D-fructose-6-phosphate -> Phosphate + H+ + D-fructose-1,6-bisphosphate | cytosol | 2.7.1.90 | - | -
rxn00559: D-Mannose-6-phosphate ketol-isomerase | D-mannose-6-phosphate <-> D-fructose-6-phosphate | cytosol | 5.3.1.8 | - | -
rxn00585: trans-1,2-dihydrobenzene-1,2-diol:NADP+ oxidoreductase | NADP + trans-1,2-Dihydrobenzene-1,2-diol -> NADPH + H+ + Catechol | cytosol | 1.3.1.20 | - | -
rxn00622: Glycerophosphodiester glycerophosphohydrolase | H2O + Glycerophosphodiester -> Alcohol + Glycerol-3-phosphate | cytosol | 3.1.4.46 | - | -
rxn12013: thiol-containing-reductant:hydroperoxide oxidoreductase | H2O + Alcohol + R-S-S-R -> 2 RSH + ROOH | cytosol | 1.11.1.15 | - | -
rxn07199: thiol-containing-reductant:hydroperoxide oxidoreductase | 2 RSH + ROOH <-> H2O + ROH + R-S-S-R | cytosol | 1.11.1.15 | - | -
rxn08546: glycerol-3-phosphate acyltransferase (C12:0) | Glycerol-3-phosphate + Dodecanoyl-ACP -> ACP + 1-dodecanoyl-sn-glycerol 3-phosphate | cytosol | 2.3.1.15 | - | -
rxn05457: tetradecanoyl-ACP:[acyl-carrier-protein] transferase | CoA + Myristoyl-ACP <-> Myristoyl-CoA + ACP | cytosol | 2.3.1.1 | - | -
rxn10203: myristoyl-glycerol-3-phosphate O-acyltransferase | Glycerol-3-phosphate + Myristoyl-CoA -> CoA + 1-tetradecanoyl-sn-glycerol 3-phosphate | cytosol | 2.3.1.15 | - | -
rxn08084: 1-tetradecanoyl-sn-glycerol 3-phosphate O-acyltransferase (n-C14:0) | Myristoyl-ACP + 1-tetradecanoyl-sn-glycerol 3-phosphate -> ACP + 1,2-ditetradecanoyl-sn-glycerol 3-phosphate | cytosol | 2.3.1.51 | - | -
rxn08085: 1-tetradec-7-enoyl-sn-glycerol 3-phosphate O-acyltransferase (n-C14:1) | Tetradecenoyl-ACP + 1-tetradec-7-enoyl-sn-glycerol 3-phosphate <-> ACP + 1,2-ditetradec-7-enoyl-sn-glycerol 3-phosphate | cytosol | 2.3.1.51 | - | -
rxn08089: 1-octadec-7-enoyl-sn-glycerol 3-phosphate O-acyltransferase (n-C18:1) | Octadecenoyl-ACP + 1-octadec-11-enoyl-sn-glycerol 3-phosphate <-> ACP + 1,2-dioctadec-11-enoyl-sn-glycerol 3-phosphate | cytosol | 2.3.1.51 | - | -
rxn08548: glycerol-3-phosphate acyltransferase (C14:1) | Glycerol-3-phosphate + Tetradecenoyl-ACP <-> ACP + 1-tetradec-7-enoyl-sn-glycerol 3-phosphate | cytosol | 2.3.1.15 | - | -
rxn08552: glycerol-3-phosphate acyltransferase (C18:1) | Glycerol-3-phosphate + Octadecenoyl-ACP <-> ACP + 1-octadec-11-enoyl-sn-glycerol 3-phosphate | cytosol | 2.3.1.15 | - | -
rxn13666: b-ketoacyl synthetase (Iso-C13:0) | 6 NADPH + 9 H+ + 3 Malonyl-acyl-carrierprotein- + Iso-C7:0 ACP <-> 3 H2O + 6 NADP + 3 CO2 + 3 ACP + Iso-C13:0 ACP | cytosol | 2.3.1.41 | - | -
rxn13667: b-ketoacyl synthetase (Iso-C14:0) | 8 NADPH + 12 H+ + 4 Malonyl-acyl-carrierprotein- + Iso-C6:0 ACP <-> 4 H2O + 8 NADP + 4 CO2 + 4 ACP + Iso-C14:0 ACP | cytosol | 2.3.1.41 | - | -
rxn13668: b-ketoacyl synthetase (Iso-C15:0) | 8 NADPH + 12 H+ + 4 Malonyl-acyl-carrierprotein- + Iso-C7:0 ACP <-> 4 H2O + 8 NADP + 4 CO2 + 4 ACP + iso-C15:0 ACP | cytosol | 2.3.1.41 | - | -
rxn13669: b-ketoacyl synthetase (C15:0) | 10 NADPH + 15 H+ + 5 Malonyl-acyl-carrierprotein- + Fatty Acid (n-C5:0 ACP) <-> 5 H2O + 10 NADP + 5 CO2 + 5 ACP + pentadecanoyl-ACP (n-C15:0ACP) | cytosol | 2.3.1.41 | - | -
rxn13671: b-ketoacyl synthetase (Iso-C16:0) | 10 NADPH + 15 H+ + 5 Malonyl-acyl-carrierprotein- + Iso-C6:0 ACP <-> 5 H2O + 10 NADP + 5 CO2 + 5 ACP + Iso-C16:0 ACP | cytosol | 2.3.1.41 | - | -